Glycine and Serine Metabolism in Haematobacter massiliensis CCUG 47968
Subsystem of EMBL GEMs Haematobacter massiliensis CCUG 47968, a genome-scale metabolic model of Haematobacter massiliensis CCUG 47968. It holds 10 reactions and 10 genes.
The model file names no subsystems; reactions are grouped by the subsystem or pathway that their identifiers have in BiGG, VMH, KEGG or MetaCyc, so a group may be only a fragment of its pathway.

1. D-serine dehydrogenase
   NADP+ + D-Serine <-> 2-Aminomalonate semialdehyde + H+ + NADPH  (cytosol)
   Genes: WP_035709161.1

2. L-serine dehydrogenase, EC 1.1.1.276
   NADP+ + L-Serine <-> 2-Aminomalonate semialdehyde + H+ + NADPH  (cytosol)
   Genes: WP_035709161.1

3. Glycerate kinase, EC 2.7.1.31
   ATP + (R)-Glycerate -> D-Glycerate 2-phosphate + ADP + H+  (cytosol)
   Genes: WP_051910850.1

4. Phosphoglycerate dehydrogenase, EC 1.1.1.95
   3-Phospho-D-glycerate + NAD+ -> 3-Phosphohydroxypyruvate + H+ + NADH  (cytosol)
   Genes: WP_035713071.1

5. Phosphoserine transaminase, EC 2.6.1.52
   3-Phosphohydroxypyruvate + L-Glutamate -> 2-Oxoglutarate + O-Phospho-L-serine  (cytosol)
   Genes: WP_035713072.1

6. Phosphoserine phosphatase (L-serine), EC 3.1.3.3
   H2O + O-Phospho-L-serine -> Phosphate + L-Serine  (cytosol)
   Genes: WP_035705993.1

7. Glycine hydroxymethyltransferase, reversible, EC 2.1.2.1
   L-Serine + 5,6,7,8-Tetrahydrofolate <-> Glycine + H2O + 5,10-Methylenetetrahydrofolate  (cytosol)
   Genes: WP_035706644.1

8. Glycine C-acetyltransferase, EC 2.3.1.37
   Acetyl-CoA + Glycine <-> L-2-Amino-3-oxobutanoate + CoA  (cytosol)

9. L-serine deaminase, EC 4.3.1.19
   L-Serine -> Ammonium + Pyruvate  (cytosol)
   Genes: WP_035707876.1 or WP_035712038.1 or WP_035713347.1 or WP_035713731.1

10. D-serine deaminase, EC 4.3.1.18
   D-Serine -> Ammonium + Pyruvate  (cytosol)
   Genes: WP_035707876.1

Genes: WP_035709161.1, WP_035706644.1, WP_051910850.1, WP_035713071.1, WP_035713072.1, WP_035705993.1, WP_035707876.1, WP_035712038.1, WP_035713347.1, WP_035713731.1